DNA replication in Pandoraea nosoerga

Class: Genetic information processing. Proteins placed by automatic annotation (unreviewed entries).

Member: ribonucleoside-diphosphate reductase (EC 1.17.4.1). Genes: PNO31109_03942 (A0A5E4XKN9), PNO31109_03944 (A0A5E4XKR3)
  a 2'-deoxyribonucleoside 5'-diphosphate + [thioredoxin]-disulfide + H2O = a ribonucleoside 5'-diphosphate + [thioredoxin]-dithiol [RHEA:23252]
